Lipid IV(A) biosynthesis in Leucothrix pacifica

Class: Glycolipid biosynthesis. Proteins placed by automatic annotation (unreviewed entries).

Sub-pathway: lipid IV(A) from (3R)-3-hydroxytetradecanoyl-[acyl-carrier-protein] and UDP-N-acetyl-alpha-D-glucosamine
Step 1 of 6: acyl-[acyl-carrier-protein]--UDP-N-acetylglucosamine O-acyltransferase (EC 2.3.1.129). Genes: lpxA (DKW60_19745, A0A317C201)
  a (3R)-hydroxyacyl-[ACP] + UDP-N-acetyl-alpha-D-glucosamine = a UDP-3-O-[(3R)-3-hydroxyacyl]-N-acetyl-alpha-D-glucosamine + holo-[ACP] [RHEA:67812]
Step 2 of 6: UDP-3-O-acyl-N-acetylglucosamine deacetylase (EC 3.5.1.108). Genes: lpxC (DKW60_03965, A0A317CNQ7)
  a UDP-3-O-[(3R)-3-hydroxyacyl]-N-acetyl-alpha-D-glucosamine + H2O = a UDP-3-O-[(3R)-3-hydroxyacyl]-alpha-D-glucosamine + acetate [RHEA:67816]
Step 4 of 6: UDP-2,3-diacylglucosamine diphosphatase (EC 3.6.1.54). Genes: lpxH (DKW60_20975, A0A317C2R0)
  UDP-2-N,3-O-bis[(3R)-3-hydroxytetradecanoyl]-alpha-D-glucosamine + H2O = 2-N,3-O-bis[(3R)-3-hydroxytetradecanoyl]-alpha-D-glucosaminyl 1-phosphate + UMP + 2 H(+) [RHEA:25213]
Step 6 of 6: tetraacyldisaccharide 4'-kinase (EC 2.7.1.130). Genes: lpxK (DKW60_12870, A0A317CDP4)
  a lipid A disaccharide + ATP = a lipid IVA + ADP + H(+) [RHEA:67840]
